Organism: Miscanthus sinensis
Source: MsinensisCyc enzyme list, placed on PMN pathways by enzyme name (computationally predicted pathway/genome database)

Reactions in order:
1. an sn-glycerol 3-phosphate + H2O => an alcohol + sn-glycerol 3-phosphate + H+ (EC 3.1.4.46)
   enzyme: glycerophosphoryl diester phosphodiesterase, encoded by Misin06G271100, Misin11G054000, Misin08G068300, MisinT293000, Misin05G081900, Misin05G081400, Misin12G088900, Misin12G115000, Misin05G209300, Misin08G186000, Misin05G082000, Misin08G144100, Misin08G007500, Misin05G279900, Misin02G150000, Misin12G059600, Misin04G357900, Misin01G154900, Misin19G209300, Misin01G155300, MisinT425700, Misin10G071400, Misin03G300000, MisinT227600, Misin03G035500, Misin03G334400, Misin13G187400, Misin17G016600, Misin09G089600, Misin09G100900, Misin07G261300, Misin18G201800, Misin07G068500, Misin11G110100, Misin07G227800, Misin07G356900, Misin07G388200, Misin11G053300, Misin06G085500
2. an electron-transfer quinone + sn-glycerol 3-phosphate [in] => an electron-transfer quinol + glycerone phosphate [in] (EC 1.1.5.3; location: inner membrane (sensu Gram-negative Bacteria))
   no enzyme is linked to this step in the database

Genes (39): Misin06G271100, Misin11G054000, Misin08G068300, MisinT293000, Misin05G081900, Misin05G081400, Misin12G088900, Misin12G115000, Misin05G209300, Misin08G186000, Misin05G082000, Misin08G144100, Misin08G007500, Misin05G279900, Misin02G150000, Misin12G059600, Misin04G357900, Misin01G154900, Misin19G209300, Misin01G155300, MisinT425700, Misin10G071400, Misin03G300000, MisinT227600, Misin03G035500, Misin03G334400, Misin13G187400, Misin17G016600, Misin09G089600, Misin09G100900, Misin07G261300, Misin18G201800, Misin07G068500, Misin11G110100, Misin07G227800, Misin07G356900, Misin07G388200, Misin11G053300, Misin06G085500

Pathway name: glycerophosphodiester degradation

Identifier: PWY-6952
Pathway class: Glycerol Degradation
Linked pathways: glycerone phosphate -> glycolysis I (from glucose 6-phosphate)
Evidence in the reference record: experimental

Summary (from the reference record of this pathway):
Escherichia coli K12 possesses two systems the salvage of glycerophosphoryl diesters, the Glp system and the Ugp system.

In the Glp system, the glpQ gene encodes a periplasmic glycerophosphoryl diester phosphodiesterase (periplasmic GDP) which hydrolyzes deacylated phospholipids to an alcohol and sn-glycerol 3-phosphate. The latter is then transported into the cell by the GlpT transporter. Periplasmic GDP is specific for the glycerophospho- moiety of the substrate, while the alcohol can be any one of several alcohols. This provides the cell with the capability of channeling a wide variety of glycerophosphodiesters into the glpQT-encoded dissimilatory system.

In the Ugp system the diesters are hydrolyzed during transport at the cytoplasmic side of the inner membrane to sn-glycerol 3-phosphate and an alcohol by a cytoplasmic GDP, an enzyme encoded by the ugpQ gene. The Ugp system is induced when the cells are starved for inorganic phospate, which is generates phosphate by the system [PMID 1851953].

In Escherichia coli sn-glycerol 3-phosphate can be further metabolized to glycerone phosphate by either of two membrane-bound enzymes, depending on the growth conditions. The presumed role of this process is the salvage of glycerol and glycerol phosphates generated by the breakdown of phospholipids and triacylglycerol. Under aerobic conditions, a homodimeric aerobic glycerol-3-P dehydrogenase (encoded by the glpD gene) is produced, which can accept either oxygen or nitrate as the electron acceptor [PMID 340460]. Under anaerobic conditions, a different glycerol-3-P dehydrogenase is preferentially expressed. This tri-heteromeric protein complex, which is encoded by the glpACB operon, channels the electrons from sn-glycerol 3-phosphate to either fumarate or nitrate [PMID 3286606].
